N(7)-methylguanine-tRNA biosynthesis in Leishmania donovani

Class: tRNA modification. Proteins placed by automatic annotation (unreviewed entries).

Member: tRNA (guanine(46)-N(7))-methyltransferase (EC 2.1.1.33). Genes: LdCL_350057800 (A0A3Q8IGS8)
  guanosine(46) in tRNA + S-adenosyl-L-methionine = N(7)-methylguanosine(46) in tRNA + S-adenosyl-L-homocysteine [RHEA:42708]
